MapMan bin: Secondary metabolism > terpenoids > methylerythritol phosphate pathway > 2-C-methyl-D-erythritol 2,4-cyclodiphosphate synthase
Species: Chondrus crispus
Database: MapMan bin assignment (Mercator4 X4, Ensembl Plants 39)
Identifier: 9.1.2.6
Parent bin: Secondary metabolism > terpenoids > methylerythritol phosphate pathway

Genes assigned to this bin (1):
- CHC_T00009483001 (2C-methyl-D-erythritol 2,4-cyclodiphosphate synthase)
